Organism: Musa acuminata
Source: MapMan bin assignment (PLAZA 5.0)

Genes assigned to this bin (23):
Ma00_g00340, Ma01_g21330, Ma02_g03200, Ma02_g03480, Ma02_g03490, Ma02_g04420, Ma03_g18800, Ma03_g24240, Ma03_g25070, Ma04_g24500, Ma04_g30430, Ma04_g40090, Ma06_g25830, Ma07_g10230, Ma08_g04380, Ma08_g06650, Ma08_g07180, Ma08_g22520, Ma08_g27600, Ma10_g02120, Ma10_g20830, Ma11_g13230, Ma11_g13240

MapMan bin: Chromatin organisation > chromatin structure > DNA wrapping > histone (H2A)
Identifier: 12.1.1.1
Parent bin: Chromatin organisation > chromatin structure > DNA wrapping
